# Steroid degradation - Robertmurraya phoenicis
KEGG pathway rpho00984
Organism: Robertmurraya phoenicis (Prokaryotes > Bacteria > Bacilli > Robertmurraya)
Derived from the reference map by orthology, which does not show that the pathway is active here.
Only part of this genome's gene assignments is listed here.
Class: Metabolism > Xenobiotics biodegradation and metabolism

Reactions:
* 3-[(3aS,4S,5R,7aS)-5-Hydroxy-7a-methyl-1-oxooctahydro-1H-inden-4-yl]-3-oxopropanoyl-CoA => Acetyl-CoA + (3aS,4S,5R,7aS)-5-Hydroxy-7a-methyl-1-oxooctahydro-1H-indene-4-carboxyl-CoA. 3-[(3aS,4S,5R,7aS)-5-Hydroxy-7a-methyl-1-oxooctahydro-1H-inden-4-yl]-3-oxopropanoyl-CoA + CoA <=> (3aS,4S,5R,7aS)-5-Hydroxy-7a-methyl-1-oxooctahydro-1H-indene-4-carboxyl-CoA + Acetyl-CoA (R13479, EC 2.3.1.16). Catalysed by acetyl-CoA acyltransferase: AA0X71_04845.
* 9-Carboxy-6-methyl-3,7-dioxononanoyl-CoA => Acetyl-CoA + 7-Carboxy-4-methyl-5-oxoheptanoyl-CoA. 9-Carboxy-6-methyl-3,7-dioxononanoyl-CoA + CoA <=> 7-Carboxy-4-methyl-5-oxoheptanoyl-CoA + Acetyl-CoA (R13483, EC 2.3.1.16). Catalysed by acetyl-CoA acyltransferase: AA0X71_04845.
* 3,24-Dioxocholest-4-en-26-oyl-CoA => Propanoyl-CoA + 3-Oxochol-4-en-24-oyl-CoA. 3,24-Dioxocholest-4-en-26-oyl-CoA + CoA <=> 3-Oxochol-4-en-24-oyl-CoA + Propanoyl-CoA (R13467, EC 2.3.1.16). Catalysed by acetyl-CoA acyltransferase: AA0X71_04845.
* 3,22-Dioxochol-4-en-24-oyl-CoA => Acetyl-CoA + 3-Oxopregnene-20-carboxyl-CoA. 3,22-Dioxochol-4-en-24-oyl-CoA + CoA <=> 3-Oxopregnene-20-carboxyl-CoA + Acetyl-CoA (R13471, EC 2.3.1.16). Catalysed by acetyl-CoA acyltransferase: AA0X71_04845.
